A KEGG organism pathway
Organism: Streptomyces durmitorensis (Prokaryotes > Bacteria > Actinomycetota > Streptomyces)
Projected from a reference pathway through KEGG orthologs, so not all of it need apply to this organism.

## Genes
- M4V62_34425: 3'-5' exonuclease [K02342; EC 2.7.7.7]
- M4V62_10905: 3'-5' exonuclease [K02342; EC 2.7.7.7]
- M4V62_32315: DEDDh family exonuclease [K02342; EC 2.7.7.7]
- dnaE (M4V62_24205): DNA polymerase III subunit alpha [K02337; EC 2.7.7.7]
- dnaE (M4V62_30795): DNA polymerase III subunit alpha [K02337; EC 2.7.7.7]
- M4V62_22425: DNA polymerase III subunit gamma and tau [K02343; EC 2.7.7.7]
- M4V62_20260: DNA polymerase III subunit delta' [K02341; EC 2.7.7.7]
- holA (M4V62_27970): DNA polymerase III subunit delta [K02340; EC 2.7.7.7]
- dnaN (M4V62_21595): DNA polymerase III subunit beta [K02338; EC 2.7.7.7]
- dnaB (M4V62_21760): replicative DNA helicase [K02314; EC 5.6.2.3]
- dnaG (M4V62_28560): DNA primase [K02316; EC 2.7.7.101]
- M4V62_21740: single-stranded DNA-binding protein [K03111]
- M4V62_27260: single-stranded DNA-binding protein [K03111]
- M4V62_02795: ribonuclease HI [K03469; EC 3.1.26.4]
- M4V62_29415: bifunctional RNase H/acid phosphatase [K22316; EC 3.1.26.4, 3.1.3.73]
- M4V62_12360: ribonuclease HII [K03470; EC 3.1.26.4]
- polA (M4V62_31195): DNA polymerase I [K02335; EC 2.7.7.7]
- ligA (M4V62_01970): NAD-dependent DNA ligase LigA [K01972; EC 6.5.1.2]
- ligA (M4V62_14030): NAD-dependent DNA ligase LigA [K01972; EC 6.5.1.2]

The pathway described above: DNA replication - Streptomyces durmitorensis
KEGG pathway sdur03030
Class: Genetic Information Processing > Replication and repair

A complex network of interacting proteins and enzymes is required for DNA replication. Generally, DNA replication follows a multistep enzymatic pathway. At the DNA replication fork, a DNA helicase (DnaB or MCM complex) precedes the DNA synthetic machinery and unwinds the duplex parental DNA in cooperation with the SSB or RPA. On the leading strand, replication occurs continuously in a 5 to 3 direction, whereas on the lagging strand, DNA replication occurs discontinuously by synthesis and joining of short Okazaki fragments. In prokaryotes, the leading strand replication apparatus consists of a DNA polymerase (pol III core), a sliding clamp (beta), and a clamp loader (gamma delta complex). The DNA primase (DnaG) is needed to form RNA primers. Normally, during replication of the lagging-strand DNA template, an RNA primer is removed either by an RNase H or by the 5 to 3 exonuclease activity of DNA pol I, and the DNA ligase joins the Okazaki fragments. In eukaryotes, three DNA polymerases (alpha, delta, and epsilon) have been identified. DNA primase forms a permanent complex with DNA polymerase alpha. PCNA and RFC function as a clamp and a clamp loader. FEN 1 and RNase H1 remove the RNA from the Okazaki fragments and DNA ligase I joins the DNA.
